# Vancomycin resistance - Cellulomonas palmilytica
KEGG pathway cpal01502
Organism: Cellulomonas palmilytica (Prokaryotes > Bacteria > Actinomycetota > Cellulomonas)
Genes are placed on KEGG's reference pathway by orthology. The organism may not use every step.
Class: Human Diseases > Drug resistance: antimicrobial

Genes:
F1D97_03375: D-alanine--D-alanine ligase [K01921; EC 6.3.2.4]
F1D97_14350: D-alanine--D-alanine ligase [K01921; EC 6.3.2.4]
alr (F1D97_15900): alanine racemase [K01775; EC 5.1.1.1]
F1D97_10135: UDP-N-acetylmuramoyl-tripeptide--D-alanyl-D-alanine ligase [K01929; EC 6.3.2.10]
F1D97_10140: phospho-N-acetylmuramoyl-pentapeptide-transferase [K01000; EC 2.7.8.13]
F1D97_10155: UDP-N-acetylglucosamine--N-acetylmuramyl-(pentapeptide) pyrophosphoryl-undecaprenol N-acetylglucosamine transferase [K02563; EC 2.4.1.227]
F1D97_03520: VanW family protein [K18346]
